Protein biosynthesis > ribosome biogenesis > rRNA biosynthesis > ITS1 rRNA removal > pre-rRNA processing endonuclease (NOB1)
Sorghum bicolor, MapMan bin assignment (PLAZA 5.0)

Identifier: 17.1.1.8.3
Parent bin: Protein biosynthesis > ribosome biogenesis > rRNA biosynthesis > ITS1 rRNA removal

Genes assigned to this bin (1):
- LOC8068218 (RNA-binding protein NOB1)
